Nitrogen metabolism in Methylophaga aminisulfidivorans MP
Subsystem of EMBL GEMs Methylophaga aminisulfidivorans MP, a genome-scale metabolic model of Methylophaga aminisulfidivorans MP. It holds 8 reactions and 6 genes.
The model file names no subsystems; reactions are grouped by the subsystem or pathway that their identifiers have in BiGG, VMH, KEGG or MetaCyc, so a group may be only a fragment of its pathway.

- Cyanate + 3 H+ + Bicarbonate → 2 CO2 + Ammonium in the cytosol. Cyanate aminohydrolase (EC 4.2.1.104), encoded by cynS.
- CO2 + 5,10-Methylenetetrahydrofolate + NADH + Ammonium → Glycine + NAD+ + 5,6,7,8-Tetrahydrofolate in the cytosol. GLYCL 2 (EC 2.1.2.10), encoded by WP_007146728.1.
- CO2 + H2O ⇌ Carbonic acid in the cytosol. Carboxylic acid dissociation, encoded by QQL60_RS07340.
- Menaquinol 8 [cytosol] + Nitrate [periplasm] → Menaquinone 8 [cytosol] + H2O [periplasm] + Nitrite [periplasm]. Nitrate reductase (Menaquinol-8) (periplasm) (EC 1.7.99.4), no gene assigned.
- NADH + 2 Nitric oxide + 2 O2 → H+ + NAD+ + 2 Nitrate in the cytosol. Nitric oxide dioxygenase (EC 1.14.12.17), encoded by WP_007145643.1.
- 2 H+ + Nitrate + 2 Reduced ferredoxin → H2O + Nitrite + 2 Oxidized ferredoxin in the cytosol. Ferredoxin-nitrate reductase (EC 1.7.7.2), encoded by WP_040576583.1.
- NADPH + 2 Nitric oxide + 2 O2 → H+ + NADP+ + 2 Nitrate in the cytosol. Nitric oxide dioxygenase (EC 1.14.12.17), encoded by WP_007145643.1.
- Menaquinol 8 [cytosol] + 2 Nitric oxide [periplasm] → Menaquinone 8 [cytosol] + H2O [periplasm] + Nitrous oxide [periplasm]. Nitric Oxide reductase (cytochrome b) periplasmic, encoded by WP_007145615.1.